# Selenocompound metabolism - Pandoraea oxalativorans
KEGG pathway pox00450
Organism: Pandoraea oxalativorans (Prokaryotes > Bacteria > Betaproteobacteria > Pandoraea)
The steps and any description are KEGG's general ones. This genome's genes are matched to them by orthology.
Class: Metabolism > Metabolism of other amino acids

[Reactions]
  Hydrogen selenide => Selenophosphoric acid. ATP + Hydrogen selenide + H2O <=> AMP + Selenophosphoric acid + Orthophosphate (R03595, EC 2.7.9.3). Catalysed by selenide, water dikinase: MB84_22000.
  L-Seryl-tRNA(Sec) + Selenophosphoric acid => L-Selenocysteinyl-tRNA(Sec). L-Seryl-tRNA(Sec) + Selenophosphoric acid <=> L-Selenocysteinyl-tRNA(Sec) + Orthophosphate (R08219, EC 2.9.1.1). Catalysed by L-seryl-tRNA(Ser) seleniumtransferase: MB84_12330.
  Selenate => Adenylyl selenate. ATP + Selenate <=> Diphosphate + Adenylyl selenate (R04929, EC 2.7.7.4). Catalysed by sulfate adenylyltransferase subunit 1: MB84_10615; sulfate adenylyltransferase subunit 2: MB84_10610.
  Se-Methyl-L-selenocysteine => Methaneselenol. Se-Methyl-L-selenocysteine + H2O <=> Pyruvate + Ammonia + Methaneselenol (R09366, EC 4.4.1.1). Catalysed by cystathionine gamma-lyase: MB84_08945.
  L-Selenocystathionine => Selenohomocysteine. L-Selenocystathionine + H2O <=> Selenohomocysteine + Ammonia + Pyruvate (R04941, EC 4.4.1.13). Catalysed by cysteine-S-conjugate beta-lyase: MB84_18765.
  Selenohomocysteine => L-Selenomethionine. Selenohomocysteine + 5-Methyltetrahydropteroyltri-L-glutamate <=> L-Selenomethionine + Tetrahydropteroyltri-L-glutamate (R09365, EC 2.1.1.13, 2.1.1.14). Catalysed by 5-methyltetrahydrofolate--homocysteine methyltransferase: MB84_06750, MB84_06755; 5-methyltetrahydropteroyltriglutamate--homocysteine methyltransferase: MB84_08675.
  L-Selenomethionine => Methaneselenol. L-Selenomethionine + H2O <=> Methaneselenol + Ammonia + 2-Oxobutanoate (R04770, EC 4.4.1.1). Catalysed by cystathionine gamma-lyase: MB84_08945.
  L-Selenomethionine => Selenomethionyl-tRNA(Met). ATP + L-Selenomethionine + tRNA(Met) <=> AMP + Diphosphate + Selenomethionyl-tRNA(Met) (R04773, EC 6.1.1.10). Catalysed by methionyl-tRNA synthetase: MB84_11000.
  Selenite => Hydrogen selenide. Hydrogen selenide + 3 NADP+ + 3 H2O <=> Selenite + 3 NADPH + 5 H+ (R03596, EC 1.8.1.9). Catalysed by thioredoxin reductase (NADPH): MB84_11170.
  Methylselenic acid => Methaneselenol. 2 NADPH + 2 H+ + Methylselenic acid <=> 2 NADP+ + 2 H2O + Methaneselenol (R09372, EC 1.8.1.9). Catalysed by thioredoxin reductase (NADPH): MB84_11170.
